Organism: Hoylesella buccalis ATCC 35310. Proteins placed by automatic annotation (unreviewed entries).

Sub-pathway: chorismate from D-erythrose 4-phosphate and phosphoenolpyruvate
Step 3 of 7: 3-dehydroquinate dehydratase (EC 4.2.1.10). Genes: aroQ (HMPREF0650_0515, D1W8B6)
  3-dehydroquinate = 3-dehydroshikimate + H2O [RHEA:21096]
Step 5 of 7: shikimate kinase (EC 2.7.1.71). Genes: aroK (HMPREF0650_2224, D1W2V1)
  shikimate + ATP = 3-phosphoshikimate + ADP + H(+) [RHEA:13121]
Step 6 of 7: 3-phosphoshikimate 1-carboxyvinyltransferase (EC 2.5.1.19). Genes: HMPREF0650_0654 (D1W823)
  3-phosphoshikimate + phosphoenolpyruvate = 5-O-(1-carboxyvinyl)-3-phosphoshikimate + phosphate [RHEA:21256]
Step 7 of 7: chorismate synthase (EC 4.2.3.5). Genes: aroC (HMPREF0650_0292, D1W3S4)
  5-O-(1-carboxyvinyl)-3-phosphoshikimate = chorismate + phosphate [RHEA:21020]

Pathway: chorismate biosynthesis (metabolic intermediate biosynthesis) in Hoylesella buccalis ATCC 35310.
